Pathway: Histidine metabolism - Natronobacterium gregoryi
KEGG pathway nge00340
Organism: Natronobacterium gregoryi (Prokaryotes > Archaea > Methanobacteriota > Natronobacterium)
Projected from a reference pathway through KEGG orthologs, so not all of it need apply to this organism.
Class: Metabolism > Amino acid metabolism

Histidine biosynthesis, PRPP => histidine (module M00026, complete in this genome):
1. 5-Phospho-alpha-D-ribose 1-diphosphate <=> 1-(5-Phospho-D-ribosyl)-ATP. 1-(5-Phospho-D-ribosyl)-ATP + Diphosphate <=> ATP + 5-Phospho-alpha-D-ribose 1-diphosphate (R01071, EC 2.4.2.17). Catalysed by ATP phosphoribosyltransferase: Natgr_1795.
2. 1-(5-Phospho-D-ribosyl)-ATP => Phosphoribosyl-AMP. 1-(5-Phospho-D-ribosyl)-ATP + H2O <=> Phosphoribosyl-AMP + Diphosphate (R04035, EC 3.6.1.31). Catalysed by phosphoribosyl-ATP pyrophosphohydrolase: Natgr_2024.
3. Phosphoribosyl-AMP => 5-(5-Phospho-D-ribosylaminoformimino)-1-(5-phosphoribosyl)-imidazole-4-carboxamide. Phosphoribosyl-AMP + H2O <=> 5-(5-Phospho-D-ribosylaminoformimino)-1-(5-phosphoribosyl)-imidazole-4-carboxamide (R04037, EC 3.5.4.19). Catalysed by phosphoribosyl-AMP cyclohydrolase: Natgr_1692.
4. 5-(5-Phospho-D-ribosylaminoformimino)-1-(5-phosphoribosyl)-imidazole-4-carboxamide <=> N-(5'-Phospho-D-1'-ribulosylformimino)-5-amino-1-(5''-phospho-D-ribosyl)-4-imidazolecarboxamide (R04640, EC 5.3.1.16). Catalysed by phosphoribosylformimino-5-aminoimidazole carboxamide ribotide isomerase: Natgr_1752.
5. N-(5'-Phospho-D-1'-ribulosylformimino)-5-amino-1-(5''-phospho-D-ribosyl)-4-imidazolecarboxamide => D-erythro-1-(Imidazol-4-yl)glycerol 3-phosphate. N-(5'-Phospho-D-1'-ribulosylformimino)-5-amino-1-(5''-phospho-D-ribosyl)-4-imidazolecarboxamide + L-Glutamine <=> D-erythro-1-(Imidazol-4-yl)glycerol 3-phosphate + 1-(5'-Phosphoribosyl)-5-amino-4-imidazolecarboxamide + L-Glutamate (R04558, EC 4.3.2.10). Catalysed by imidazole glycerol-phosphate synthase subunit HisF: Natgr_0052; imidazole glycerol-phosphate synthase subunit HisH: Natgr_2346.
6. D-erythro-1-(Imidazol-4-yl)glycerol 3-phosphate => 3-(Imidazol-4-yl)-2-oxopropyl phosphate. D-erythro-1-(Imidazol-4-yl)glycerol 3-phosphate <=> 3-(Imidazol-4-yl)-2-oxopropyl phosphate + H2O (R03457, EC 4.2.1.19). Catalysed by imidazoleglycerol-phosphate dehydratase: Natgr_1422.
7. 3-(Imidazol-4-yl)-2-oxopropyl phosphate <=> L-Histidinol phosphate. L-Histidinol phosphate + 2-Oxoglutarate <=> 3-(Imidazol-4-yl)-2-oxopropyl phosphate + L-Glutamate (R03243, EC 2.6.1.9). Catalysed by histidinol-phosphate aminotransferase: Natgr_3600.
8. L-Histidinol phosphate => L-Histidinol. L-Histidinol phosphate + H2O <=> L-Histidinol + Orthophosphate (R03013, EC 3.1.3.15). Catalysed by histidinol-phosphatase (PHP family): Natgr_3716.
9. L-Histidinol => L-Histidinal. L-Histidinol + NAD+ <=> L-Histidinal + NADH + H+ (R03012, EC 1.1.1.23). Catalysed by histidinol dehydrogenase: Natgr_3798.
10. L-Histidinal => L-Histidine. L-Histidinal + H2O + NAD+ <=> L-Histidine + NADH + H+ (R01163, EC 1.1.1.23). Catalysed by histidinol dehydrogenase: Natgr_3798.

Histidine degradation, histidine => N-formiminoglutamate => glutamate (module M00045, partly present):
1. L-Histidine => Urocanate. L-Histidine <=> Urocanate + Ammonia (R01168, EC 4.3.1.3). Catalysed by histidine ammonia-lyase: Natgr_0126.
2. Urocanate => 4-Imidazolone-5-propanoate. 4-Imidazolone-5-propanoate <=> Urocanate + H2O (R02914, EC 4.2.1.49). Catalysed by urocanate hydratase: Natgr_0129.
3. 4-Imidazolone-5-propanoate => N-Formimino-L-glutamate. 4-Imidazolone-5-propanoate + H2O <=> N-Formimino-L-glutamate (R02288, EC 3.5.2.7). Catalysed by imidazolonepropionase: Natgr_0127.
4. N-Formimino-L-glutamate => N-Formyl-L-glutamate. Reaction R02286. No gene is listed for this step.
5. N-Formyl-L-glutamate => L-Glutamate. Reaction R00525. No gene is listed for this step.

Further reactions:
  Imidazole-4-acetaldehyde => Imidazole-4-acetate. Imidazole-4-acetaldehyde + NAD+ + H2O <=> Imidazole-4-acetate + NADH + H+ (R04065, EC 1.2.1.3). Catalysed by aldehyde dehydrogenase (NAD+): Natgr_2311, Natgr_2669.
  N-Methylhistamine => Methylimidazole acetaldehyde. N-Methylhistamine + H2O + Oxygen <=> Methylimidazole acetaldehyde + Ammonia + Hydrogen peroxide (R04674, EC 1.4.3.4). Catalysed by monoamine oxidase: Natgr_0788.

Modules complete in this genome:
  Histidine biosynthesis, PRPP => histidine (M00026)
